Organism: Paractinoplanes abujensis. Proteins placed by automatic annotation (unreviewed entries).

Sub-pathway: IMP from hypoxanthine
Step 1 of 1: hypoxanthine phosphoribosyltransferase (EC 2.4.2.8). Genes: BKA14_006535 (A0A7W7CXD3)
  GMP + diphosphate = guanine + 5-phospho-alpha-D-ribose 1-diphosphate [RHEA:25424]
  IMP + diphosphate = hypoxanthine + 5-phospho-alpha-D-ribose 1-diphosphate [RHEA:17973]

Pathway: IMP biosynthesis via salvage pathway (purine metabolism) in Paractinoplanes abujensis.
